FAD biosynthesis in Reinekea forsetii

Class: Cofactor biosynthesis. Proteins placed by automatic annotation (unreviewed entries).

Sub-pathway: FAD from FMN
Step 1 of 1: FAD synthase (EC 2.7.7.2); riboflavin kinase (EC 2.7.1.26). Genes: REIFOR_00409 (A0A2K8KQJ9)
  FMN + ATP + H(+) = FAD + diphosphate [RHEA:17237]
  riboflavin + ATP = FMN + ADP + H(+) [RHEA:14357]
